Organism: Gossypium raimondii
Source: PlantRegMap
Method: promoter scan with the factor's binding motif, no further support

Genes with the motif in their promoter (460):
Gorai.001G004500, Gorai.001G008200, Gorai.001G026400, Gorai.001G027000, Gorai.001G030000, Gorai.001G037000, Gorai.001G062400, Gorai.001G064800, Gorai.001G086700, Gorai.001G089100, Gorai.001G090700, Gorai.001G090800, Gorai.001G104100, Gorai.001G129400, Gorai.001G147900, Gorai.001G151100, Gorai.001G168800, Gorai.001G184600, Gorai.001G210400, Gorai.001G213700, Gorai.001G226200, Gorai.001G229300, Gorai.001G233200, Gorai.001G235400, Gorai.001G241100,
Gorai.001G244400, Gorai.001G253500, Gorai.001G253600, Gorai.001G267300, Gorai.002G014500, Gorai.002G014800, Gorai.002G016800, Gorai.002G019400, Gorai.002G026300, Gorai.002G026900, Gorai.002G036400, Gorai.002G048900, Gorai.002G069600, Gorai.002G077800, Gorai.002G078800, Gorai.002G088500, Gorai.002G091500, Gorai.002G116100, Gorai.002G117500, Gorai.002G128300, Gorai.002G128600, Gorai.002G130900, Gorai.002G133100, Gorai.002G155100, Gorai.002G165600,
Gorai.002G165700, Gorai.002G180200, Gorai.002G182700, Gorai.002G192400, Gorai.002G209100, Gorai.002G212700, Gorai.002G218300, Gorai.002G222400, Gorai.002G222900, Gorai.002G227400, Gorai.002G242300, Gorai.002G242700, Gorai.002G242900, Gorai.002G247800, Gorai.002G265200, Gorai.003G002400, Gorai.003G003300, Gorai.003G019300, Gorai.003G019400, Gorai.003G030600, Gorai.003G044200, Gorai.003G053200, Gorai.003G057100, Gorai.003G057600, Gorai.003G061500,
Gorai.003G067000, Gorai.003G073700, Gorai.003G081300, Gorai.003G087700, Gorai.003G091300, Gorai.003G098000, Gorai.003G098100, Gorai.003G104300, Gorai.003G106700, Gorai.003G115800, Gorai.003G119200, Gorai.003G129000, Gorai.003G133300, Gorai.003G147200, Gorai.003G151200, Gorai.003G166700, Gorai.003G179100, Gorai.003G179400, Gorai.003G181000, Gorai.003G181800, Gorai.004G009000, Gorai.004G023900, Gorai.004G030400, Gorai.004G036500, Gorai.004G048500,
Gorai.004G053300, Gorai.004G054800, Gorai.004G055400, Gorai.004G055700, Gorai.004G055800, Gorai.004G060200, Gorai.004G062000, Gorai.004G065800, Gorai.004G080400, Gorai.004G108100, Gorai.004G121200, Gorai.004G155500, Gorai.004G179900, Gorai.004G184200, Gorai.004G186600, Gorai.004G204600, Gorai.004G209400, Gorai.004G234500, Gorai.004G251100, Gorai.004G266600, Gorai.004G275300, Gorai.004G282200, Gorai.005G012000, Gorai.005G031000, Gorai.005G063300,
Gorai.005G072800, Gorai.005G082000, Gorai.005G086900, Gorai.005G087400, Gorai.005G089100, Gorai.005G096400, Gorai.005G097200, Gorai.005G103800, Gorai.005G112900, Gorai.005G123300, Gorai.005G144300, Gorai.005G160500, Gorai.005G167300, Gorai.005G167900, Gorai.005G175300, Gorai.005G190300, Gorai.005G191300, Gorai.005G192100, Gorai.005G199000, Gorai.005G214600, Gorai.005G216500, Gorai.005G216600, Gorai.005G239400, Gorai.005G239500, Gorai.005G240500,
Gorai.005G248800, Gorai.005G263500, Gorai.006G004600, Gorai.006G010000, Gorai.006G021900, Gorai.006G033000, Gorai.006G036300, Gorai.006G046400, Gorai.006G057400, Gorai.006G058500, Gorai.006G065200, Gorai.006G068100, Gorai.006G077000, Gorai.006G090600, Gorai.006G103900, Gorai.006G110800, Gorai.006G113800, Gorai.006G124600, Gorai.006G126700, Gorai.006G128600, Gorai.006G145600, Gorai.006G161000, Gorai.006G165400, Gorai.006G167800, Gorai.006G169000,
Gorai.006G177100, Gorai.006G177200, Gorai.006G178800, Gorai.006G191300, Gorai.006G195900, Gorai.006G221500, Gorai.006G222200, Gorai.006G238200, Gorai.006G239800, Gorai.006G245400, Gorai.006G250400, Gorai.006G250500, Gorai.006G251500, Gorai.006G254100, Gorai.006G262500, Gorai.006G270400, Gorai.006G271600, Gorai.007G010100, Gorai.007G022200, Gorai.007G032100, Gorai.007G047700, Gorai.007G049300, Gorai.007G058100, Gorai.007G078000, Gorai.007G078400,
Gorai.007G080800, Gorai.007G089800, Gorai.007G118600, Gorai.007G131800, Gorai.007G143700, Gorai.007G164600, Gorai.007G164700, Gorai.007G165200, Gorai.007G185200, Gorai.007G186000, Gorai.007G207300, Gorai.007G210100, Gorai.007G219500, Gorai.007G223500, Gorai.007G235000, Gorai.007G236500, Gorai.007G236800, Gorai.007G239800, Gorai.007G253200, Gorai.007G283500, Gorai.007G283600, Gorai.007G283700, Gorai.007G293500, Gorai.007G318600, Gorai.007G323100,
Gorai.007G351400, Gorai.007G373100, Gorai.007G374500, Gorai.008G000200, Gorai.008G001000, Gorai.008G013200, Gorai.008G013600, Gorai.008G015300, Gorai.008G015700, Gorai.008G020600, Gorai.008G032500, Gorai.008G039900, Gorai.008G044900, Gorai.008G052700, Gorai.008G076500, Gorai.008G077900, Gorai.008G091900, Gorai.008G097100, Gorai.008G110300, Gorai.008G111200, Gorai.008G135800, Gorai.008G152000, Gorai.008G159800, Gorai.008G162800, Gorai.008G169300,
Gorai.008G173100, Gorai.008G195900, Gorai.008G200400, Gorai.008G213500, Gorai.008G219400, Gorai.008G220400, Gorai.008G228200, Gorai.008G247000, Gorai.008G260400, Gorai.008G274700, Gorai.009G006600, Gorai.009G015600, Gorai.009G020100, Gorai.009G026700, Gorai.009G038400, Gorai.009G039800, Gorai.009G042400, Gorai.009G047700, Gorai.009G055500, Gorai.009G064000, Gorai.009G074500, Gorai.009G088500, Gorai.009G101700, Gorai.009G104100, Gorai.009G113600,
Gorai.009G114900, Gorai.009G117000, Gorai.009G125700, Gorai.009G128200, Gorai.009G128700, Gorai.009G141900, Gorai.009G144200, Gorai.009G163000, Gorai.009G177700, Gorai.009G191700, Gorai.009G192300, Gorai.009G193200, Gorai.009G197200, Gorai.009G198800, Gorai.009G207500, Gorai.009G214500, Gorai.009G219100, Gorai.009G222400, Gorai.009G261900, Gorai.009G289800, Gorai.009G289900, Gorai.009G301500, Gorai.009G303000, Gorai.009G305900, Gorai.009G314200,
Gorai.009G317000, Gorai.009G318900, Gorai.009G330900, Gorai.009G339200, Gorai.009G345900, Gorai.009G358100, Gorai.009G359900, Gorai.009G360700, Gorai.009G360800, Gorai.009G361500, Gorai.009G375000, Gorai.009G392600, Gorai.009G399400, Gorai.009G404100, Gorai.009G420300, Gorai.009G425600, Gorai.009G428400, Gorai.009G428900, Gorai.009G435100, Gorai.009G435200, Gorai.009G440100, Gorai.009G440700, Gorai.009G451100, Gorai.009G455200, Gorai.010G022100,
Gorai.010G022200, Gorai.010G047500, Gorai.010G050300, Gorai.010G058900, Gorai.010G060300, Gorai.010G064700, Gorai.010G091600, Gorai.010G092300, Gorai.010G099100, Gorai.010G120400, Gorai.010G135700, Gorai.010G137800, Gorai.010G152800, Gorai.010G154500, Gorai.010G161000, Gorai.010G164000, Gorai.010G172600, Gorai.010G180500, Gorai.010G186000, Gorai.010G198200, Gorai.010G202600, Gorai.010G223900, Gorai.010G232400, Gorai.010G242200, Gorai.010G243600,
Gorai.011G008000, Gorai.011G020700, Gorai.011G020800, Gorai.011G021500, Gorai.011G028600, Gorai.011G030800, Gorai.011G033800, Gorai.011G042700, Gorai.011G046400, Gorai.011G051300, Gorai.011G052700, Gorai.011G058900, Gorai.011G063600, Gorai.011G075700, Gorai.011G076600, Gorai.011G079000, Gorai.011G081900, Gorai.011G095300, Gorai.011G108500, Gorai.011G120500, Gorai.011G122800, Gorai.011G128500, Gorai.011G131300, Gorai.011G132400, Gorai.011G135700,
Gorai.011G135900, Gorai.011G148400, Gorai.011G173700, Gorai.011G175100, Gorai.011G177700, Gorai.011G179200, Gorai.011G180600, Gorai.011G184500, Gorai.011G190100, Gorai.011G193000, Gorai.011G236900, Gorai.011G237000, Gorai.011G242900, Gorai.011G251900, Gorai.011G263400, Gorai.011G264400, Gorai.011G265500, Gorai.011G276500, Gorai.011G293100, Gorai.012G002600, Gorai.012G011600, Gorai.012G018300, Gorai.012G021800, Gorai.012G023200, Gorai.012G029300,
Gorai.012G041600, Gorai.012G042900, Gorai.012G049400, Gorai.012G065300, Gorai.012G070400, Gorai.012G071400, Gorai.012G072800, Gorai.012G081800, Gorai.012G101200, Gorai.012G118500, Gorai.012G119700, Gorai.012G123500, Gorai.012G128300, Gorai.012G131700, Gorai.012G140000, Gorai.012G146400, Gorai.012G146500, Gorai.012G150300, Gorai.012G155200, Gorai.012G162300, Gorai.012G166400, Gorai.012G182900, Gorai.012G185000, Gorai.013G002900, Gorai.013G029900,
Gorai.013G037400, Gorai.013G038300, Gorai.013G062000, Gorai.013G067500, Gorai.013G072500, Gorai.013G076100, Gorai.013G076200, Gorai.013G077300, Gorai.013G080300, Gorai.013G082800, Gorai.013G092700, Gorai.013G094400, Gorai.013G097000, Gorai.013G107500, Gorai.013G115900, Gorai.013G118900, Gorai.013G128900, Gorai.013G136200, Gorai.013G158400, Gorai.013G162100, Gorai.013G162600, Gorai.013G164400, Gorai.013G165600, Gorai.013G167800, Gorai.013G182800,
Gorai.013G184200, Gorai.013G191600, Gorai.013G203000, Gorai.013G204900, Gorai.013G219300, Gorai.013G235300, Gorai.013G256200, Gorai.013G265200, Gorai.013G270400, Gorai.N007100

Regulon: Gorai.006G017200 targets
